Phosphate and sulfur in Microcystis aeruginosa NIES 843
Subsystem of EMBL GEMs Microcystis aeruginosa NIES 843, a genome-scale metabolic model of Microcystis aeruginosa NIES 843. It holds 6 reactions and 1 gene.
The model file names no subsystems; reactions are grouped by the subsystem or pathway that their identifiers have in BiGG, VMH, KEGG or MetaCyc, so a group may be only a fragment of its pathway.

1. FMN dependent monooxygenase  ethanesulfonate (FDMO1)
   O2 + Ethanesulfonate + Flavin mononucleotide reduced → Acetaldehyde + FMN + H+ + H2O + Sulfite  (cytosol)
   Genes: WP_002798483.1

2. FmnRD dependent monooxygenase  methanesulfonate (FDMO_1)
   Methanesulfonate + O2 + Flavin mononucleotide reduced → Formaldehyde + FMN + H+ + H2O + Sulfite  (cytosol)
   Genes: WP_002798483.1

3. FMN dependent monooxygenase  butanesulfonate (FDMO2_1)
   O2 + Butanesulfonate + Flavin mononucleotide reduced → Butanal + FMN + H+ + H2O + Sulfite  (cytosol)
   Genes: WP_002798483.1

4. FMN dependent monooxygenase  taurine (FDMO4_1)
   O2 + Taurine + Flavin mononucleotide reduced → FMN + H+ + H2O + Sulfite + Aminoacetaldehyde  (cytosol)
   Genes: WP_002798483.1

5. FMN dependent monooxygenase  sulfoacetate (FDMO5_1)
   O2 + Flavin mononucleotide reduced + Sulfoacetate → FMN + Glyoxylate + H+ + H2O + Sulfite  (cytosol)
   Genes: WP_002798483.1

6. FMN dependent monooxygenase  isethionate (FDMO6_1)
   O2 + Flavin mononucleotide reduced + Isethionate → FMN + Glycolaldehyde + H+ + H2O + Sulfite  (cytosol)
   Genes: WP_002798483.1